MapMan bin: Lipid metabolism > glycerolipid metabolism > glycerolipid degradation > triacylglycerol lipase activities > monoacylglycerol lipase
Species: Solanum lycopersicum
Database: MapMan bin assignment (MapMan store resource 539)
Identifier: 5.2.10.1.1
Parent bin: Lipid metabolism > glycerolipid metabolism > glycerolipid degradation > triacylglycerol lipase activities

Genes assigned to this bin (5):
LOC101246087, Solyc02g063200, LOC101266812, LOC101256743, LOC101255589
